Vitamin B6 metabolism - Ancylobacter polymorphus
KEGG pathway apol00750
Organism: Ancylobacter polymorphus (Prokaryotes > Bacteria > Alphaproteobacteria > Ancylobacter)
Projected from a reference pathway through KEGG orthologs, so not all of it need apply to this organism.
Class: Metabolism > Metabolism of cofactors and vitamins

[Pyridoxal phosphate biosynthesis, erythrose-4P => pyridoxal-P (module M00124, partly present)]
1) D-Erythrose 4-phosphate <=> 4-Phospho-D-erythronate. Reaction R01825. No gene is listed for this step.
2) 4-Phospho-D-erythronate <=> 2-Oxo-3-hydroxy-4-phosphobutanoate. Reaction R04210. No gene is listed for this step.
3) 2-Oxo-3-hydroxy-4-phosphobutanoate <=> O-Phospho-4-hydroxy-L-threonine. O-Phospho-4-hydroxy-L-threonine + 2-Oxoglutarate <=> 2-Oxo-3-hydroxy-4-phosphobutanoate + L-Glutamate (R05085, EC 2.6.1.52). Catalysed by phosphoserine aminotransferase: K9D25_10205.
4) O-Phospho-4-hydroxy-L-threonine => 2-Amino-3-oxo-4-phosphonooxybutyrate. O-Phospho-4-hydroxy-L-threonine + NAD+ <=> 2-Amino-3-oxo-4-phosphonooxybutyrate + NADH + H+ (R05681, EC 1.1.1.262). Catalysed by 4-hydroxythreonine-4-phosphate dehydrogenase: pdxA (K9D25_18790), K9D25_19950.
5) 2-Amino-3-oxo-4-phosphonooxybutyrate => 3-Amino-2-oxopropyl phosphate. 2-Amino-3-oxo-4-phosphonooxybutyrate <=> 3-Amino-2-oxopropyl phosphate + CO2 (R07406, EC 1.1.1.262). Catalysed by 4-hydroxythreonine-4-phosphate dehydrogenase: pdxA, K9D25_19950.
6) 3-Amino-2-oxopropyl phosphate => Pyridoxine phosphate. 3-Amino-2-oxopropyl phosphate + 1-Deoxy-D-xylulose 5-phosphate <=> Pyridoxine phosphate + Orthophosphate + 2 H2O (R05838, EC 2.6.99.2). Catalysed by pyridoxine 5-phosphate synthase: K9D25_16490.
7) Pyridoxine phosphate => Pyridoxal phosphate. Pyridoxine phosphate + Oxygen <=> Hydrogen peroxide + Pyridoxal phosphate (R00278, EC 1.4.3.5). Catalysed by pyridoxamine 5'-phosphate oxidase: pdxH (K9D25_11245).

[Further reactions]
  O-Phospho-4-hydroxy-L-threonine => 4-Hydroxy-L-threonine. O-Phospho-4-hydroxy-L-threonine + H2O <=> 4-Hydroxy-L-threonine + Orthophosphate (R05086, EC 4.2.3.1). Catalysed by threonine synthase: thrC (K9D25_20950).
  Pyridoxal => Pyridoxal phosphate. ATP + Pyridoxal <=> ADP + Pyridoxal phosphate (R00174, EC 2.7.1.35). Catalysed by pyridoxine kinase: pdxY (K9D25_13335).
  Pyridoxine <=> Pyridoxal. Pyridoxine + Oxygen <=> Pyridoxal + Hydrogen peroxide (R01711, EC 1.4.3.5). Catalysed by pyridoxamine 5'-phosphate oxidase: pdxH.
  Pyridoxine => Pyridoxine phosphate. ATP + Pyridoxine <=> ADP + Pyridoxine phosphate (R01909, EC 2.7.1.35). Catalysed by pyridoxine kinase: pdxY.
  Pyridoxamine phosphate => Pyridoxal phosphate. Pyridoxamine phosphate + H2O + Oxygen <=> Pyridoxal phosphate + Ammonia + Hydrogen peroxide (R00277, EC 1.4.3.5). Catalysed by pyridoxamine 5'-phosphate oxidase: pdxH.
  Pyridoxamine <=> Pyridoxal. Pyridoxamine + H2O + Oxygen <=> Pyridoxal + Ammonia + Hydrogen peroxide (R01710, EC 1.4.3.5). Catalysed by pyridoxamine 5'-phosphate oxidase: pdxH.
  Pyridoxamine => Pyridoxamine phosphate. ATP + Pyridoxamine <=> ADP + Pyridoxamine phosphate (R02493, EC 2.7.1.35). Catalysed by pyridoxine kinase: pdxY.
